Organism: Solanum lycopersicum
Source: MapMan bin assignment (MapMan store resource 539)

Genes assigned to this bin (2):
- LOC101249098 (protein tesmin/TSO1-like CXC 5)
- Solyc12g007180

MapMan bin: Cell division > cell cycle organisation > cell cycle control > MuvB/DREAM regulatory complexes > component TCX5/6
Identifier: 13.2.1.9.3
Parent bin: Cell division > cell cycle organisation > cell cycle control > MuvB/DREAM regulatory complexes
